Mismatch repair - Methanococcus maripaludis OS7
KEGG pathway mmao03430
Organism: Methanococcus maripaludis OS7 (Prokaryotes > Archaea > Methanobacteriota > Methanococcus)
Projected from a reference pathway through KEGG orthologs, so not all of it need apply to this organism.
Class: Genetic Information Processing > Replication and repair

[Genes]
* xseA (MMOS7_07780): exodeoxyribonuclease 7 large subunit [K03601; EC 3.1.11.6]
* xseB (MMOS7_07770): exodeoxyribonuclease 7 small subunit [K03602; EC 3.1.11.6]
* recJ (MMOS7_05890): single-stranded-DNA-specific exonuclease [K07462; EC 3.1.-.-]
* recJ (MMOS7_17950): single-stranded-DNA-specific exonuclease [K07462; EC 3.1.-.-]
* MMOS7_07810: modification methylase [K06223; EC 2.1.1.72]
* pcn (MMOS7_18260): DNA polymerase sliding clamp [K04802]
* rpa (MMOS7_11270): replication factor A [K07466]
* lig (MMOS7_10620): DNA ligase [K10747; EC 6.5.1.1, 6.5.1.6, 6.5.1.7]
